flavonoid biosynthesis

Organism: Arabidopsis lyrata
Source: AlyrataCyc enzyme list, placed on PMN pathways by enzyme name (computationally predicted pathway/genome database)

Identifier: PWY1F-FLAVSYN
Synonyms: flavonoid biosynthesis
Pathway class: Flavonoid Biosynthesis
Linked pathways: 4-coumarate -> phenylpropanoid biosynthesis, initial reactions; (+)-dihydrokaempferol -> flavonol biosynthesis -> leucopelargonidin and leucocyanidin biosynthesis
Evidence in the reference record: experimental
References: PMID 10536025

Summary (from the reference record of this pathway):
Flavonoids are secondary metabolites formed from phenylpropanoid and fatty acid derivatives and have important functions, acting as UV-B protectors [PMID 11724379], attractors of pollinators and seed dispersers, insect feeding attractors, anti-feedants, signal molecules in legume-rhizobium bacteria interactions [PMID 3738520], and fungicides. Flavonoids have also received a lot of attention due to their effect of human health. In some plant species, flavonoids are required for fertility, but this is not the case in Arabidopsis [PMID 8672888]. Biosynthesis is thought to occur in the cytoplasm through enzymes that are associated with the endoplasmatic reticulum membranes [PMID 3321063] where the enzymes form a large, macromolecular complex [PMID 10536025]. The structure of the major flavonoids in Arabidopsis have recently been described [PMID 10514319]. Under greenhouse conditions, only kaempferol glycosides accumulate in Arabidopsis. With higher UV exposure, quercetin metabolites can be detected as well [PMID 10514319]. Most flavonoids accumulate in the vacuole, the cuticular wax and in the cell wall [PMID 10975502]. Flavonoids constitute a relatively diverse family of aromatic molecules that are derived from Phenylalanine and malonyl-coenzyme A (CoA; via the fatty acidic pathway). [PMID 11402179] There are six major subgroups found in most higher plants: the chalcones, flavones, flavonols, flavandiols, anthocyanins, and condensed tannins (proanthocyanidins); a seventh group, the aurones, are not ubiquitos. Isoflavonoids are found mostly in legumes but also in a small number of non-legume plants and another specialized form of flavonoids, the phlobaphenes (monomers: 3-deoxyanthocyanins), have been detected in only a few species so far. Stilbenes, closely related to flavonoids, are synthesized by yet another group of unrelated species.

Steps:
1. 4-coumarate + coenzyme A + ATP => (E)-4-coumaroyl-CoA + AMP + diphosphate (EC 6.2.1.12; 4-COUMARATE--COA-LIGASE-RXN)
   enzyme: 4-coumarate--CoA ligase, encoded by AL3G35260, AL3G35270, AL2G19700, AL1G59590, AL6G48760
2. 3 H+ + (E)-4-coumaroyl-CoA + 3 malonyl-CoA => naringenin chalcone + 3 CO2 + 4 coenzyme A (EC 2.3.1.74; NARINGENIN-CHALCONE-SYNTHASE-RXN)
   enzyme: naringenin-chalcone synthase, encoded by AL6G24580
3. naringenin chalcone => (2S)-naringenin (EC 5.5.1.6; APIGNAR-RXN)
   enzyme: Chalcone isomerase, encoded by AL5G36240, AL2G16350, AL4G18930, AL5G46010, AL8G45310, AL1G62070, AL6G15110
4. (2S)-naringenin + 2-oxoglutarate + dioxygen => (+)-dihydrokaempferol + succinate + CO2 (EC 1.14.11.9; NARINGENIN-3-DIOXYGENASE-RXN)
   no enzyme is linked to this step in the database
5. 4 H+ + (E)-4-coumaroyl-CoA + 3 malonyl-CoA + NADPH => isoliquiritigenin + 4 coenzyme A + 3 CO2 + NADP+ + H2O (EC 2.3.1.170; RXN-3142)
   no enzyme is linked to this step in the database
   follows step 1

Genes (13): AL3G35260, AL3G35270, AL2G19700, AL1G59590, AL6G48760, AL6G24580, AL5G36240, AL2G16350, AL4G18930, AL5G46010, AL8G45310, AL1G62070, AL6G15110
